Thiamine diphosphate biosynthesis in Ehrlichia sennetsu str. Miyayama

Class: Cofactor biosynthesis. Proteins placed by automatic annotation (unreviewed entries).

Sub-pathway: thiamine phosphate from 4-amino-2-methyl-5-diphosphomethylpyrimidine and 4-methyl-5-(2-phosphoethyl)-thiazole
Step 1 of 1: thiamine phosphate synthase (EC 2.5.1.3). Genes: thiE (NSE_0220, Q2GEI1)
  2-[(2R,5Z)-2-carboxy-4-methylthiazol-5(2H)-ylidene]ethyl phosphate + 4-amino-2-methyl-5-(diphosphooxymethyl)pyrimidine + 2 H(+) = thiamine phosphate + CO2 + diphosphate [RHEA:47844]
  2-(2-carboxy-4-methylthiazol-5-yl)ethyl phosphate + 4-amino-2-methyl-5-(diphosphooxymethyl)pyrimidine + 2 H(+) = thiamine phosphate + CO2 + diphosphate [RHEA:47848]
  4-methyl-5-(2-phosphooxyethyl)-thiazole + 4-amino-2-methyl-5-(diphosphooxymethyl)pyrimidine + H(+) = thiamine phosphate + diphosphate [RHEA:22328]

Sub-pathway: thiamine diphosphate from thiamine phosphate
Step 1 of 1: thiamine-phosphate kinase (EC 2.7.4.16). Genes: thiL (NSE_0253, Q2GEF0)
  thiamine phosphate + ATP = thiamine diphosphate + ADP [RHEA:15913]

Not placed at a step:
Other members. Genes: NSE_0954 (Q2GCH8)
